Arginine and proline metabolism - Cupriavidus malaysiensis
KEGG pathway cup00330
Organism: Cupriavidus malaysiensis (Prokaryotes > Bacteria > Betaproteobacteria > Cupriavidus)
Genes are placed on KEGG's reference pathway by orthology. The organism may not use every step.
Only part of this genome's gene assignments is listed here.
Class: Metabolism > Amino acid metabolism

Proline biosynthesis, glutamate => proline (module M00015, complete in this genome)
Step 1: L-Glutamate => L-Glutamyl 5-phosphate. ATP + L-Glutamate <=> ADP + L-Glutamyl 5-phosphate (R00239, EC 2.7.2.11). Catalysed by glutamate 5-kinase: BKK80_18465.
Step 2: L-Glutamyl 5-phosphate => L-Glutamate 5-semialdehyde. L-Glutamate 5-semialdehyde + Orthophosphate + NADP+ <=> L-Glutamyl 5-phosphate + NADPH + H+ (R03313, EC 1.2.1.41). Catalysed by glutamate-5-semialdehyde dehydrogenase: BKK80_18090.
Step 3: L-Glutamate 5-semialdehyde <=> (S)-1-Pyrroline-5-carboxylate. L-Glutamate 5-semialdehyde <=> (S)-1-Pyrroline-5-carboxylate + H2O (R03314). Non-enzymatic.
Step 4: (S)-1-Pyrroline-5-carboxylate <=> L-Proline. L-Proline + NADP+ <=> (S)-1-Pyrroline-5-carboxylate + NADPH + H+ (R01251, EC 1.5.1.2). Catalysed by pyrroline-5-carboxylate reductase: BKK80_17925.

Proline degradation, proline => glutamate (module M00970, complete in this genome)
Step 1: L-Proline => (S)-1-Pyrroline-5-carboxylate. L-Proline + Quinone <=> (S)-1-Pyrroline-5-carboxylate + Hydroquinone (R01253, EC 1.5.5.2). Catalysed by RHH-type transcriptional regulator, proline utilization regulon repressor / proline dehydrogenase / delta 1-pyrroline-5-carboxylate dehydrogenase: putA (BKK80_00595).
Step 2: (S)-1-Pyrroline-5-carboxylate <=> L-Glutamate 5-semialdehyde. L-Glutamate 5-semialdehyde <=> (S)-1-Pyrroline-5-carboxylate + H2O (R03314). Non-enzymatic.
Step 3: L-Glutamate 5-semialdehyde => L-Glutamate. L-Glutamate 5-semialdehyde + NADP+ + H2O <=> L-Glutamate + NADPH + H+ (R13148, EC 1.2.1.88). Catalysed by RHH-type transcriptional regulator, proline utilization regulon repressor / proline dehydrogenase / delta 1-pyrroline-5-carboxylate dehydrogenase: putA.

Polyamine biosynthesis, arginine => agmatine => putrescine => spermidine (module M00133, partly present)
Step 1: L-Arginine => Agmatine. L-Arginine <=> Agmatine + CO2 (R00566, EC 4.1.1.19). Catalysed by arginine decarboxylase: BKK80_17170.
Step 2: Agmatine => Putrescine. Reaction R01157.
Step 3: New starting compound: S-Adenosyl-L-methionine => S-Adenosylmethioninamine. Reaction R00178.
Step 4: S-Adenosylmethioninamine + Putrescine => Spermidine. S-Adenosylmethioninamine + Putrescine <=> 5'-Methylthioadenosine + Spermidine (R01920, EC 2.5.1.16). Catalysed by spermidine synthase: BKK80_09725, BKK80_22710, BKK80_23035.

Further reactions
N4-Acetylaminobutanal => 4-Acetamidobutanoate. N4-Acetylaminobutanal + NAD+ + H2O <=> 4-Acetamidobutanoate + NADH + H+ (R05050, EC 1.2.1.3). Catalysed by aldehyde dehydrogenase (NAD+): BKK80_06165, BKK80_10510.
gamma-Glutamyl-gamma-aminobutyraldehyde => 4-(L-gamma-Glutamylamino)butanoate. gamma-Glutamyl-gamma-aminobutyraldehyde + NAD+ + H2O <=> 4-(L-gamma-Glutamylamino)butanoate + NADH + H+ (R07417, EC 1.2.1.99). Catalysed by 4-(gamma-glutamylamino)butanal dehydrogenase: BKK80_21330.
gamma-Glutamyl-gamma-aminobutyraldehyde => 4-(L-gamma-Glutamylamino)butanoate. gamma-Glutamyl-gamma-aminobutyraldehyde + NADP+ + H2O <=> 4-(L-gamma-Glutamylamino)butanoate + NADPH + H+ (R07418, EC 1.2.1.99). Catalysed by 4-(gamma-glutamylamino)butanal dehydrogenase: BKK80_21330.
(S)-1-Pyrroline-5-carboxylate <=> L-Proline. L-Proline + NAD+ <=> (S)-1-Pyrroline-5-carboxylate + NADH + H+ (R01248, EC 1.5.1.2). Catalysed by pyrroline-5-carboxylate reductase: BKK80_17925.
L-Arginine => L-Ornithine. L-Arginine + 2 H2O <=> L-Ornithine + CO2 + 2 Ammonia (R13308, EC 3.5.3.27). Catalysed by arginine dihydrolase: BKK80_05580.
4-Guanidinobutanamide => 4-Guanidinobutanoate. 4-Guanidinobutanamide + H2O <=> 4-Guanidinobutanoate + Ammonia (R03180, EC 3.5.1.4). Catalysed by amidase: BKK80_03845, BKK80_10520, BKK80_11840, BKK80_19225, BKK80_22890, BKK80_23555, BKK80_24725, BKK80_26870, BKK80_28210, BKK80_33305, BKK80_33500.
4-Aminobutyraldehyde => 4-Aminobutanoate. 4-Aminobutyraldehyde + NADP+ + H2O <=> 4-Aminobutanoate + NADPH + H+ (R01986, EC 1.2.1.3). Catalysed by aldehyde dehydrogenase (NAD+): BKK80_06165, BKK80_10510.
4-Aminobutyraldehyde => 4-Aminobutanoate. 4-Aminobutyraldehyde + NAD+ + H2O <=> 4-Aminobutanoate + NADH + H+ (R02549, EC 1.2.1.3). Catalysed by aldehyde dehydrogenase (NAD+): BKK80_06165, BKK80_10510.
Spermidine => 4-Aminobutyraldehyde. Spermidine + Oxygen + H2O <=> 1,3-Diaminopropane + 4-Aminobutyraldehyde + Hydrogen peroxide (R01914, EC 1.5.99.6). Catalysed by spermidine dehydrogenase: BKK80_11095.
Spermidine => 4-Aminobutyraldehyde. Spermidine + Acceptor + H2O <=> 1,3-Diaminopropane + 4-Aminobutyraldehyde + Reduced acceptor (R01915, EC 1.5.99.6). Catalysed by spermidine dehydrogenase: BKK80_11095.
Creatinine => N-Methylhydantoin. Creatinine + H2O <=> N-Methylhydantoin + Ammonia (R02922, EC 3.5.4.21). Catalysed by cytosine/creatinine deaminase: BKK80_26245.
N-Methylhydantoin <=> N-Carbamoylsarcosine. ATP + N-Methylhydantoin + 2 H2O <=> ADP + Orthophosphate + N-Carbamoylsarcosine (R03187, EC 3.5.2.14). Catalysed by N-methylhydantoinase A: BKK80_01470, BKK80_22560; N-methylhydantoinase B: BKK80_22565.
L-Glutamate 5-semialdehyde => L-Glutamate. L-Glutamate 5-semialdehyde + NAD+ + H2O <=> L-Glutamate + NADH + H+ (R00245, EC 1.2.1.88). Catalysed by RHH-type transcriptional regulator, proline utilization regulon repressor / proline dehydrogenase / delta 1-pyrroline-5-carboxylate dehydrogenase: putA.
(S)-1-Pyrroline-5-carboxylate => L-Glutamate. (S)-1-Pyrroline-5-carboxylate + NAD+ + 2 H2O <=> L-Glutamate + NADH + H+ (R00707, EC 1.2.1.88). Catalysed by RHH-type transcriptional regulator, proline utilization regulon repressor / proline dehydrogenase / delta 1-pyrroline-5-carboxylate dehydrogenase: putA.
L-Proline => Hydroxyproline. L-Proline + 2-Oxoglutarate + Oxygen <=> Hydroxyproline + Succinate + CO2 (R01252, EC 1.14.11.2). Catalysed by prolyl 4-hydroxylase: BKK80_18440, BKK80_26985.
L-1-Pyrroline-3-hydroxy-5-carboxylate => Hydroxyproline. Hydroxyproline + NAD+ <=> L-1-Pyrroline-3-hydroxy-5-carboxylate + NADH + H+ (R03291, EC 1.5.1.2). Catalysed by pyrroline-5-carboxylate reductase: BKK80_17925.
L-1-Pyrroline-3-hydroxy-5-carboxylate => Hydroxyproline. Hydroxyproline + NADP+ <=> L-1-Pyrroline-3-hydroxy-5-carboxylate + NADPH + H+ (R03293, EC 1.5.1.2). Catalysed by pyrroline-5-carboxylate reductase: BKK80_17925.
L-4-Hydroxyglutamate semialdehyde => L-erythro-4-Hydroxyglutamate. L-erythro-4-Hydroxyglutamate + NADH + H+ <=> L-4-Hydroxyglutamate semialdehyde + NAD+ + H2O (R05051, EC 1.2.1.88). Catalysed by RHH-type transcriptional regulator, proline utilization regulon repressor / proline dehydrogenase / delta 1-pyrroline-5-carboxylate dehydrogenase: putA.
L-erythro-4-Hydroxyglutamate => (4R)-4-Hydroxy-2-oxoglutarate. L-erythro-4-Hydroxyglutamate + 2-Oxoglutarate <=> (4R)-4-Hydroxy-2-oxoglutarate + L-Glutamate (R05052, EC 2.6.1.1). Catalysed by aspartate aminotransferase: BKK80_05040, BKK80_11335, BKK80_27120.
L-erythro-4-Hydroxyglutamate => (4R)-4-Hydroxy-2-oxoglutarate. D-Aspartate + (4R)-4-Hydroxy-2-oxoglutarate <=> Oxaloacetate + L-erythro-4-Hydroxyglutamate (R05053, EC 2.6.1.21). Catalysed by D-alanine transaminase: BKK80_10470.
L-1-Pyrroline-3-hydroxy-5-carboxylate => L-erythro-4-Hydroxyglutamate. L-1-Pyrroline-3-hydroxy-5-carboxylate + NAD+ + 2 H2O <=> L-erythro-4-Hydroxyglutamate + NADH + H+ (R04444, EC 1.2.1.88). Catalysed by RHH-type transcriptional regulator, proline utilization regulon repressor / proline dehydrogenase / delta 1-pyrroline-5-carboxylate dehydrogenase: putA.
L-1-Pyrroline-3-hydroxy-5-carboxylate => L-erythro-4-Hydroxyglutamate. L-1-Pyrroline-3-hydroxy-5-carboxylate + NADP+ + 2 H2O <=> L-erythro-4-Hydroxyglutamate + NADPH + H+ (R04445, EC 1.2.1.88). Catalysed by RHH-type transcriptional regulator, proline utilization regulon repressor / proline dehydrogenase / delta 1-pyrroline-5-carboxylate dehydrogenase: putA.
1-Pyrroline-2-carboxylate => L-Proline. L-Proline + NAD+ <=> 1-Pyrroline-2-carboxylate + NADH + H+ (R01246, EC 1.5.1.1). Catalysed by 1-piperideine-2-carboxylate/1-pyrroline-2-carboxylate reductase [NAD(P)H]: BKK80_00785.
1-Pyrroline-2-carboxylate => L-Proline. L-Proline + NADP+ <=> 1-Pyrroline-2-carboxylate + NADPH + H+ (R01249, EC 1.5.1.1). Catalysed by 1-piperideine-2-carboxylate/1-pyrroline-2-carboxylate reductase [NAD(P)H]: BKK80_00785.
Peptide => L-Proline. Peptide + H2O <=> L-Proline + Peptide (R00135, EC 3.4.11.5). Catalysed by proline iminopeptidase: BKK80_28145.

Modules complete in this genome
Proline biosynthesis, glutamate => proline (M00015)
Proline degradation, proline => glutamate (M00970)
